Organism: Microterricola viridarii. Proteins placed by automatic annotation (unreviewed entries).

Sub-pathway: N(2)-acetyl-L-ornithine from L-glutamate
Step 1 of 4: amino-acid N-acetyltransferase (EC 2.3.1.1); glutamate N-acetyltransferase (EC 2.3.1.35). Genes: argJ (AWU67_08705, A0A0X8E208), argJ (SAMN04489834_2638, A0A1H1WY50)
  L-glutamate + acetyl-CoA = N-acetyl-L-glutamate + CoA + H(+) [RHEA:24292]
  N(2)-acetyl-L-ornithine + L-glutamate = N-acetyl-L-glutamate + L-ornithine [RHEA:15349]
Step 2 of 4: acetylglutamate kinase (EC 2.7.2.8). Genes: argB (SAMN04489834_2637, A0A1H1WW06)
  N-acetyl-L-glutamate + ATP = N-acetyl-L-glutamyl 5-phosphate + ADP [RHEA:14629]
Step 3 of 4: N-acetyl-gamma-glutamyl-phosphate reductase (EC 1.2.1.38). Genes: argC (AWU67_08710, A0A0X8E4M3), argC (SAMN04489834_2639, A0A1H1WYP4)
  N-acetyl-L-glutamate 5-semialdehyde + phosphate + NADP(+) = N-acetyl-L-glutamyl 5-phosphate + NADPH + H(+) [RHEA:21588]
Step 4 of 4: acetylornithine transaminase (EC 2.6.1.11). Genes: argD (AWU67_08695, A0A0X8E1Z7), argD (SAMN04489834_2636, A0A1H1WWY1)
  N(2)-acetyl-L-ornithine + 2-oxoglutarate = N-acetyl-L-glutamate 5-semialdehyde + L-glutamate [RHEA:18049]

Sub-pathway: carbamoyl phosphate from bicarbonate
Step 1 of 1: carbamoyl-phosphate synthase (glutamine-hydrolyzing) (EC 6.3.5.5). Genes: carA (AWU67_05260, A0A0X8E2A5), carA (SAMN04489834_1905, A0A1H1U2P6)
  hydrogencarbonate + L-glutamine + 2 ATP + H2O = carbamoyl phosphate + L-glutamate + 2 ADP + phosphate + 2 H(+) [RHEA:18633]
  L-glutamine + H2O = L-glutamate + NH4(+) [RHEA:15889]
Step 1 of 1: carbamoyl-phosphate synthase (glutamine-hydrolyzing) (EC 6.3.5.5); carbamoyl-phosphate synthase (ammonia) (EC 6.3.4.16). Genes: carB (AWU67_05265, A0A0X8E1P5), carB (SAMN04489834_1906, A0A1H1U2P4)
  hydrogencarbonate + L-glutamine + 2 ATP + H2O = carbamoyl phosphate + L-glutamate + 2 ADP + phosphate + 2 H(+) [RHEA:18633]
  hydrogencarbonate + NH4(+) + 2 ATP = carbamoyl phosphate + 2 ADP + phosphate + 2 H(+) [RHEA:18029]

Sub-pathway: L-arginine from L-ornithine and carbamoyl phosphate
Step 2 of 3: argininosuccinate synthase (EC 6.3.4.5). Genes: argG (AWU67_11990, A0A109QYW6), argG (SAMN04489834_3362, A0A1H1Z8M0)
  L-citrulline + L-aspartate + ATP = 2-(N(omega)-L-arginino)succinate + AMP + diphosphate + H(+) [RHEA:10932]
Step 3 of 3: argininosuccinate lyase (EC 4.3.2.1). Genes: argH (AWU67_08685, A0A0X8E389), argH (SAMN04489834_2634, A0A1H1WVU1)
  2-(N(omega)-L-arginino)succinate = fumarate + L-arginine [RHEA:24020]

Pathway: L-arginine biosynthesis (amino-acid biosynthesis) in Microterricola viridarii.
